Organism: Cenchrus purpureus
Source: MapMan bin assignment (PLAZA 5.0)

Component CcmH (1):
GWHGAORA016181

MapMan bin: Cellular respiration > oxidative phosphorylation > cytochrome c > CCM cytochrome c maturation system (system I) > apocytochrome-heme assembly complex
Identifier: 2.4.4.2.3
Parent bin: Cellular respiration > oxidative phosphorylation > cytochrome c > CCM cytochrome c maturation system (system I)
Child terms with annotated genes: Cellular respiration > oxidative phosphorylation > cytochrome c > CCM cytochrome c maturation system (system I) > apocytochrome-heme assembly complex > component CcmH (1)
